A KEGG organism pathway
Organism: Mycolicibacterium boenickei (Prokaryotes > Bacteria > Actinomycetota > Mycolicibacterium)
Genes are placed on KEGG's reference pathway by orthology. The organism may not use every step.

[Reaction sequence 1 (genes listed for only part of it)]
Step 1: D-Glucose 1-phosphate => UDP-glucose. UTP + D-Glucose 1-phosphate <=> Diphosphate + UDP-glucose (R00289, EC 2.7.7.9). Catalysed by UTP--glucose-1-phosphate uridylyltransferase: MBOE_07470, galU (MBOE_24840).
Step 2: UDP-glucose => Amylose. UDP-glucose + Amylose <=> UDP + Amylose (R00292, EC 2.4.1.11). Catalysed by glycogen synthase: MBOE_52010.
Step 3: From the substrate of step 1: D-Glucose 1-phosphate => ADP-glucose. ATP + D-Glucose 1-phosphate <=> Diphosphate + ADP-glucose (R00948, EC 2.7.7.27). Catalysed by glucose-1-phosphate adenylyltransferase: glgC (MBOE_28710).
Step 4: ADP-glucose => Amylose. Reaction R02421. No gene is listed for this step.
Step 5: Amylose <=> Starch (R02110, EC 2.4.1.18). Catalysed by 1,4-alpha-glucan branching enzyme: glgB (MBOE_30570); 1,4-alpha-glucan branching enzyme: MBOE_52000.

[Reaction sequence 2 (genes listed for only part of it)]
Step 1: D-Glucose 1-phosphate => ADP-glucose. Reaction R00948 (glgC), as in step 3 of reaction sequence 1.
Step 2: ADP-glucose => Amylose. Reaction R02421. No gene is listed for this step.
Step 3: Amylose => Starch. Reaction R02110 (glgB, MBOE_52000), as in step 5 of reaction sequence 1.
Step 4: Starch => Maltodextrin. Starch + n H2O <=> (n+1) Maltodextrin (R11261, EC 3.2.1.68). Catalysed by isoamylase: glgX_1 (MBOE_10170), glgX_2 (MBOE_44450).
Step 5: Maltodextrin <=> 1-alpha-D-[(1->4)-alpha-D-Glucosyl](n-1)-alpha-D-glucopyranoside (R01824, EC 5.4.99.15). Catalysed by (1->4)-alpha-D-glucan 1-alpha-D-glucosylmutase: treY (MBOE_44460).
Step 6: 1-alpha-D-[(1->4)-alpha-D-Glucosyl](n-1)-alpha-D-glucopyranoside => alpha,alpha-Trehalose. 1-alpha-D-[(1->4)-alpha-D-Glucosyl](n-1)-alpha-D-glucopyranoside + H2O <=> alpha,alpha-Trehalose + Maltodextrin (R11256, EC 3.2.1.141). Catalysed by maltooligosyltrehalose trehalohydrolase: treZ (MBOE_44470).

[Reaction sequence 3]
Step 1: Starch => D-Glucose 1-phosphate. Starch + Orthophosphate <=> Amylose + D-Glucose 1-phosphate (R02111, EC 2.4.1.1). Catalysed by glycogen phosphorylase: MBOE_30590; 4-alpha-glucanotransferase: malQ (MBOE_40220).
Step 2: D-Glucose 1-phosphate <=> D-Glucose 6-phosphate (R08639, EC 5.4.2.2). Catalysed by phosphoglucomutase: pgm (MBOE_53730).

[Further reactions]
* D-Glucose => D-Glucose 6-phosphate. ATP + D-Glucose <=> ADP + D-Glucose 6-phosphate (R00299, EC 2.7.1.2). Catalysed by glucokinase: MBOE_62760.
* alpha,alpha-Trehalose => D-Glucose. alpha,alpha-Trehalose + H2O <=> 2 D-Glucose (R00010, EC 3.2.1.28). Catalysed by alpha,alpha-trehalase: MBOE_34420.
* D-Glucose 6-phosphate <=> D-Fructose 6-phosphate (R00771, EC 5.3.1.9). Catalysed by glucose-6-phosphate isomerase: pgi (MBOE_24120).
* UDP-glucose + D-Glucose 6-phosphate => alpha,alpha'-Trehalose 6-phosphate. UDP-glucose + alpha-D-Glucose 6-phosphate <=> UDP + alpha,alpha'-Trehalose 6-phosphate (R02737, EC 2.4.1.15). Catalysed by trehalose 6-phosphate synthase: otsA (MBOE_20600).
* alpha,alpha'-Trehalose 6-phosphate => alpha,alpha-Trehalose. alpha,alpha'-Trehalose 6-phosphate + H2O <=> alpha,alpha-Trehalose + Orthophosphate (R02778, EC 3.1.3.12). Catalysed by trehalose 6-phosphate phosphatase: otsB (MBOE_05050).
* alpha,alpha-Trehalose => alpha,alpha'-Trehalose 6-phosphate. alpha,alpha-Trehalose + Protein N(pi)-phospho-L-histidine <=> alpha,alpha'-Trehalose 6-phosphate + Protein histidine (R02780, EC 2.7.1.201). Catalysed by sugar PTS system EIIA component: MBOE_53860.
* D-Glucose 1-phosphate + ADP-glucose => alpha-Maltose 1-phosphate. ADP-glucose + D-Glucose 1-phosphate <=> ADP + alpha-Maltose 1-phosphate (R11530, EC 2.4.1.342). Catalysed by alpha-maltose-1-phosphate synthase: MBOE_28700.
* alpha-Maltose 1-phosphate => Amylose. alpha-Maltose 1-phosphate + Amylose(n) <=> Orthophosphate + Amylose(n+2) (R09994, EC 2.4.99.16). Catalysed by starch synthase (maltosyl-transferring): glgE (MBOE_30580).
* Cellobiose => D-Glucose. Cellobiose + H2O <=> 2 D-Glucose (R00306, EC 3.2.1.21). Catalysed by beta-glucosidase: MBOE_50190; beta-glucosidase: MBOE_12170.
* Cellulose => Cellodextrin. Cellulose + H2O <=> Cellulose + Cellodextrin (R11307, EC 3.2.1.4). Catalysed by endoglucanase: MBOE_16390.
* Cellodextrin => Cellobiose + D-Glucose. Cellodextrin + (n-2) H2O <=> (n-2) D-Glucose + Cellobiose (R02887, EC 3.2.1.21). Catalysed by beta-glucosidase: MBOE_50190; beta-glucosidase: MBOE_12170.
* Cellodextrin <=> Cellobiose (R11308, EC 3.2.1.4). Catalysed by endoglucanase: MBOE_16390.
* Starch <=> Dextrin + Maltose (R02112, EC 3.2.1.1, 3.2.1.133). Catalysed by cyclomaltodextrinase / maltogenic alpha-amylase / neopullulanase: MBOE_41020; maltose alpha-D-glucosyltransferase / alpha-amylase: treS (MBOE_10250).
* Maltose => D-Glucose. Maltose + H2O <=> 2 D-Glucose (R00028, EC 3.2.1.20). Catalysed by alpha-glucosidase: MBOE_33200.
* Maltose <=> alpha,alpha-Trehalose (R01557, EC 5.4.99.16). Catalysed by maltose alpha-D-glucosyltransferase / alpha-amylase: treS.
* Maltose => Maltose 6'-phosphate. Protein N(pi)-phospho-L-histidine + Maltose <=> Protein histidine + Maltose 6'-phosphate (R04111, EC 2.7.1.208). Catalysed by sugar PTS system EIIA component: MBOE_53860.
* Maltose => D-Glucose + Amylose. Amylose + n D-Glucose <=> n Maltose (R05196, EC 2.4.1.25). Catalysed by 4-alpha-glucanotransferase: malQ.
* Maltose => alpha-Maltose 1-phosphate. ATP + Maltose <=> ADP + alpha-Maltose 1-phosphate (R09945, EC 2.7.1.175). Catalysed by maltokinase: mak (MBOE_10240).
* Cyclomaltodextrin => Maltodextrin. Cyclomaltodextrin + H2O <=> Maltodextrin (R03122, EC 3.2.1.54). Catalysed by cyclomaltodextrinase / maltogenic alpha-amylase / neopullulanase: MBOE_41020.
* Maltodextrin => Maltose. Maltodextrin + H2O <=> Maltose (R11262, EC 3.2.1.1, 3.2.1.133). Catalysed by cyclomaltodextrinase / maltogenic alpha-amylase / neopullulanase: MBOE_41020; maltose alpha-D-glucosyltransferase / alpha-amylase: treS.
* Sucrose => D-Glucose + D-Fructose. Sucrose + H2O <=> D-Fructose + D-Glucose (R00801, EC 3.2.1.20). Catalysed by alpha-glucosidase: MBOE_33200.
* D-Fructose => D-Fructose 6-phosphate. ATP + D-Fructose <=> ADP + D-Fructose 6-phosphate (R00760, EC 2.7.1.4). Catalysed by fructokinase: MBOE_23890.
* beta-D-Glucoside => D-Glucose. beta-D-Glucoside + H2O <=> D-Glucose + ROH (R03527, EC 3.2.1.21). Catalysed by beta-glucosidase: MBOE_50190; beta-glucosidase: MBOE_12170.

The pathway described above: Starch and sucrose metabolism - Mycolicibacterium boenickei
KEGG pathway mbok00500
Class: Metabolism > Carbohydrate metabolism

[Modules complete in this genome]
* Glycogen biosynthesis, glucose-1P => glycogen/starch (M00854)
